Organism: Faecalibacterium duncaniae. Proteins placed by automatic annotation (unreviewed entries).

Member: glycerol-3-phosphate dehydrogenase [NAD(P)(+)] (EC 1.1.1.94); glycerol-3-phosphate dehydrogenase (NAD(+)) (EC 1.1.1.8). Genes: gpsA (FAEPRAA2165_01217, C7H4K2)
  sn-glycerol 3-phosphate + NAD(+) = dihydroxyacetone phosphate + NADH + H(+) [RHEA:11092]
  sn-glycerol 3-phosphate + NADP(+) = dihydroxyacetone phosphate + NADPH + H(+) [RHEA:11096]

Pathway: glycerophospholipid metabolism (membrane lipid metabolism) in Faecalibacterium duncaniae.
